Organism: Dianthus caryophyllus
Source: CarnationCyc enzyme list, placed on PMN pathways by enzyme name (computationally predicted pathway/genome database)

Reactions in order:
1. (2E,6E)-farnesyl diphosphate + H2O => (3S,6E)-nerolidol + diphosphate (EC 4.2.3.48)
   enzyme: (3S)-nerolidol synthase, encoded by DCA50122, DCA50125, DCA50126, DCA50128, DCA50132, DCA18653, DCA18655, DCA19517, DCA51914, DCA53748, DCA47800
2. H+ + (3S,6E)-nerolidol + NADPH + dioxygen => (3E)-4,8-dimethylnona-1,3,7-triene + but-1-en-3-one + NADP+ + 2 H2O (EC 1.14.13)
   no enzyme is linked to this step in the database
3. (2E,6E)-farnesyl diphosphate + H2O => (3R,6E)-nerolidol + diphosphate (EC 4.2.3.49)
   no enzyme is linked to this step in the database
4. H+ + (3R,6E)-nerolidol + NADPH + dioxygen => (3E)-4,8-dimethylnona-1,3,7-triene + but-1-en-3-one + NADP+ + 2 H2O (EC 1.14.13)
   no enzyme is linked to this step in the database

Genes (11): DCA50122, DCA50125, DCA50126, DCA50128, DCA50132, DCA18653, DCA18655, DCA19517, DCA51914, DCA53748, DCA47800

This is the pathway (3E)-4,8-dimethylnona-1,3,7-triene biosynthesis I

Identifier: PWY-5434
Synonyms: nerolidol biosynthesis; 4,8-dimethyl-1,3(E),7-nonatriene biosynthesis; DMNT biosynthesis
Pathway class: (3E)-4,8-dimethylnona-1,3,7-triene biosynthesis
Linked pathways: (2E,6E)-farnesyl diphosphate -> trans, trans-farnesyl diphosphate biosynthesis
Evidence in the reference record: experimental
References: PMID 12481088, 10805454, 16580034, 10482672, 11607499, 15796607

Summary (from the reference record of this pathway):
General Background The two acyclic homoterpenes (3E)-4,8-dimethylnona-1,3,7-triene (DMNT) and 4,8,12-trimethyl-1,3,7,11-tridecatetraene (TMTT) are widespread constituents of flower fragrances. These homoterpenes are released from the foliage of many plant species following herbivore damage. These compounds are part of the arsenal used in plant tritrophic 'indirect defense', which uses the volatile compounds to attract predators of the herbivores and help them locate their prey so that they do less damage to the host plants [PMID 10517823, 16723271]. It has been suggested that DMNT might be stored as a β-glucoside of its sesquiterpenoid precursor (3S,6E)-nerolidol and is cleaved by a β-glucosidase contained in the regurgitant of the feeding insect. DMNT would then be generated by an oxidative degradation as exemplified in this pathway. Synthesis of sesquiterpenes occurs in the cytosol, however, several studies have shown that the isoprene units of DMNT originate both from the cytosolic mevalonate pathway I and the plastidic methylerythritol phosphate pathway [PMID 15796607, 16580034]. About This Pathway The FPP isoprenoid precursor to this pathway is first acted on by a terpene synthase to form nerolidol. Two different enantiomers may be formed. Different plant species have been observed to contain one or both of these enantiomers (see refs in ) and plant enzymes that produce both the R-enantiomer [PMID 12481088] and the S-enantiomer [PMID 10805454, 10482672] have been experimentally identified. The next step in the pathway is an oxidative degradation. This was long hypothesized to occur through the activity of a cytochrome p450 monooxygenase, but experimental proof was lacking until an Arabidopsis p450 enzyme, CYP82G1, was discovered that can catalyze the formation of DMNT from (3S,6E)-nerolidol when expressed in yeast [PMID 21088219]. CYP82G1 is unlikely to perform this function in planta because Arabidopsis thaliana col does not appear to have a nerolidol synthase. However, several potential orthologs of this enzyme in DMNT-producing species may be good candidates to test for DMNT synthase activty. For example, poplar produces DMNT [PMID 14756770] and has a member of the CYP82 family of enzymes, CYP82L2 with 53% amino acid identity to CYP82G1[PMID 21088219]. Although CYP82G1 acted on the (3S,6E)-nerolidol and a number of other plant species, such as Phaseolus lunatus (lima bean), exclusively act on the S-enantiomer, a broad survey of plants revealed that there are examples of species where both enantiomers can be used. And a direct test revealed that the R-enantiomer can be taken up and used by maize to produce DMNT [PMID 12481088]. Although there is now firm evidence that a cytochrome p450 enzyme can catalyze the formation of DMNT the exact mechanism of enzyme action is still being investigated. For instance, it is possible that CYP82G1 may promote the direct transformation of (3S,6E)-nerolidol to DMNT with the concomittant release of but-1-en-3-one as depicted in this pathway diagram. However, this reaction is labeled a "hypothetical" because this has not been experimentally verified. Interestingly, the formation of but-1-en-3-one has not been detected in reactions using an analogous compound TMTT when CYP82G1 is expressed in yeast (see TMTT biosynthesis)[PMID 21088219]. The authors state that but-1-en-3-one may not be detected because of its high chemical reactivity. However, it is also possible that a two-step conversion may occur that includes the formation of intermediate C-13 compound (E)-geranylacetone. This compound has been detected to exist in numerous plant species such as apple and Eucalyptus falcata [PMID 20860027, 20658674]. Several researchers have examined this (3S,6E)-nerolidol to DMNT chemical conversion in different plants ( and see refs in [PMID 21088219]), but further work will be required to clarify the exact manner in which the final step of this pathway is executed.
